Glycerophospholipid metabolism - Terrisporobacter vanillatitrophus
KEGG pathway tvt00564
Organism: Terrisporobacter vanillatitrophus (Prokaryotes > Bacteria > Clostridia > Terrisporobacter)
Derived from the reference map by orthology, which does not show that the pathway is active here.
Only part of this genome's gene assignments is listed here.
Class: Metabolism > Lipid metabolism

[Reactions]
Phosphatidylcholine => Choline phosphate + 1,2-Diacyl-sn-glycerol. Phosphatidylcholine + H2O <=> 1,2-Diacyl-sn-glycerol + Choline phosphate (R01312, EC 3.1.4.3). Catalysed by phospholipase C: TVTCOM_35770.
sn-Glycero-3-phosphocholine => sn-Glycerol 3-phosphate + Choline. sn-Glycero-3-phosphocholine + H2O <=> Choline + sn-Glycerol 3-phosphate (R01030, EC 3.1.4.46). Catalysed by glycerophosphoryl diester phosphodiesterase: glpQ_1 (TVTCOM_04560), glpQ_2 (TVTCOM_26440).
sn-Glycerol 3-phosphate <=> Glycerone phosphate. sn-Glycerol 3-phosphate + NAD+ <=> Glycerone phosphate + NADH + H+ (R00842, EC 1.1.1.94). Catalysed by glycerol-3-phosphate dehydrogenase (NAD(P)+): gpsA (TVTCOM_29440).
sn-Glycerol 3-phosphate <=> Glycerone phosphate. sn-Glycerol 3-phosphate + NADP+ <=> Glycerone phosphate + NADPH + H+ (R00844, EC 1.1.1.94). Catalysed by glycerol-3-phosphate dehydrogenase (NAD(P)+): gpsA.
sn-Glycerol 3-phosphate <=> Glycerone phosphate. sn-Glycerol 3-phosphate + FAD <=> Glycerone phosphate + FADH2 (R00848, EC 1.1.5.3). Catalysed by glycerol-3-phosphate dehydrogenase: lhgD_1 (TVTCOM_04580), lhgD_2 (TVTCOM_08640).
sn-Glycerol 3-phosphate => CDP-glycerol. CTP + sn-Glycerol 3-phosphate <=> Diphosphate + CDP-glycerol (R00856, EC 2.7.7.39). Catalysed by glycerol-3-phosphate cytidylyltransferase: tagD (TVTCOM_36730).
Phosphatidylethanolamine => Ethanolamine phosphate + 1,2-Diacyl-sn-glycerol. Phosphatidylethanolamine + H2O <=> 1,2-Diacyl-sn-glycerol + Ethanolamine phosphate (R02052, EC 3.1.4.3). Catalysed by phospholipase C: TVTCOM_35770.
sn-Glycero-3-phosphoethanolamine => Ethanolamine + sn-Glycerol 3-phosphate. sn-Glycero-3-phosphoethanolamine + H2O <=> Ethanolamine + sn-Glycerol 3-phosphate (R01470, EC 3.1.4.46). Catalysed by glycerophosphoryl diester phosphodiesterase: glpQ_1, glpQ_2.
CDP-diacylglycerol => Phosphatidylglycerophosphate. CDP-diacylglycerol + sn-Glycerol 3-phosphate <=> CMP + Phosphatidylglycerophosphate (R01801, EC 2.7.8.5). Catalysed by CDP-diacylglycerol---glycerol-3-phosphate 3-phosphatidyltransferase: pgsA_2 (TVTCOM_26930).
Phosphatidylglycerol => 1,2-Diacyl-sn-glycerol + 1,2-Diacyl-sn-glycerol. Phosphatidylglycerol + H2O <=> 1,2-Diacyl-sn-glycerol + sn-Glycerol 3-phosphate (R02027, EC 3.1.4.3). Catalysed by phospholipase C: TVTCOM_35770.
Phosphatidylglycerol => Cardiolipin. 2 Phosphatidylglycerol <=> Cardiolipin + Glycerol (R07390, EC 2.7.8.-). Catalysed by cardiolipin synthase A/B: clsA_1 (TVTCOM_24800), cls (TVTCOM_35100), clsA_2 (TVTCOM_37510).
